L-histidine biosynthesis in Streptomyces cinnamoneus

Class: Amino-acid biosynthesis. Proteins placed by automatic annotation (unreviewed entries).

Sub-pathway: L-histidine from 5-phospho-alpha-D-ribose 1-diphosphate
Step 1 of 9: ATP phosphoribosyltransferase (EC 2.4.2.17). Genes: hisG (BLA24_02355, A0A2G1XPM8)
  1-(5-phospho-beta-D-ribosyl)-ATP + diphosphate = 5-phospho-alpha-D-ribose 1-diphosphate + ATP [RHEA:18473]
Step 2 of 9: phosphoribosyl-ATP diphosphatase (EC 3.6.1.31). Genes: hisE (BLA24_02360, A0A2G1XPX7)
  1-(5-phospho-beta-D-ribosyl)-ATP + H2O = 1-(5-phospho-beta-D-ribosyl)-5'-AMP + diphosphate + H(+) [RHEA:22828]
Step 3 of 9: phosphoribosyl-AMP cyclohydrolase (EC 3.5.4.19); phosphoribosyl-ATP diphosphatase (EC 3.6.1.31). Genes: hisI (BLA24_00550, A0A2G1XQE4)
  1-(5-phospho-beta-D-ribosyl)-5'-AMP + H2O = 1-(5-phospho-beta-D-ribosyl)-5-[(5-phospho-beta-D-ribosylamino)methylideneamino]imidazole-4-carboxamide [RHEA:20049]
  1-(5-phospho-beta-D-ribosyl)-ATP + H2O = 1-(5-phospho-beta-D-ribosyl)-5'-AMP + diphosphate + H(+) [RHEA:22828]
Step 4 of 9: 1-(5-phosphoribosyl)-5-[(5-phosphoribosylamino)methylideneamino]imidazole-4-carboxamide isomerase (EC 5.3.1.16); phosphoribosylanthranilate isomerase (EC 5.3.1.24). Genes: priA (BLA24_00655, A0A2G1XQF7)
  1-(5-phospho-beta-D-ribosyl)-5-[(5-phospho-beta-D-ribosylamino)methylideneamino]imidazole-4-carboxamide = 5-[(5-phospho-1-deoxy-D-ribulos-1-ylimino)methylamino]-1-(5-phospho-beta-D-ribosyl)imidazole-4-carboxamide [RHEA:15469]
  N-(5-phospho-beta-D-ribosyl)anthranilate = 1-(2-carboxyphenylamino)-1-deoxy-D-ribulose 5-phosphate [RHEA:21540]
Step 5 of 9: imidazole glycerol-phosphate synthase (EC 4.3.2.10). Genes: hisF (BLA24_00665, A0A2G1XQF5)
  5-[(5-phospho-1-deoxy-D-ribulos-1-ylimino)methylamino]-1-(5-phospho-beta-D-ribosyl)imidazole-4-carboxamide + L-glutamine = D-erythro-1-(imidazol-4-yl)glycerol 3-phosphate + 5-amino-1-(5-phospho-beta-D-ribosyl)imidazole-4-carboxamide + L-glutamate + H(+) [RHEA:24793]
Step 5 of 9: imidazole glycerol-phosphate synthase (EC 4.3.2.10); glutaminase (EC 3.5.1.2). Genes: hisH (BLA24_00650, A0A2G1XQQ2)
  5-[(5-phospho-1-deoxy-D-ribulos-1-ylimino)methylamino]-1-(5-phospho-beta-D-ribosyl)imidazole-4-carboxamide + L-glutamine = D-erythro-1-(imidazol-4-yl)glycerol 3-phosphate + 5-amino-1-(5-phospho-beta-D-ribosyl)imidazole-4-carboxamide + L-glutamate + H(+) [RHEA:24793]
  L-glutamine + H2O = L-glutamate + NH4(+) [RHEA:15889]
Step 6 of 9: imidazoleglycerol-phosphate dehydratase (EC 4.2.1.19). Genes: hisB (BLA24_00645, A0A2G1XQF9)
  D-erythro-1-(imidazol-4-yl)glycerol 3-phosphate = 3-(imidazol-4-yl)-2-oxopropyl phosphate + H2O [RHEA:11040]
Step 7 of 9: histidinol-phosphate transaminase (EC 2.6.1.9). Genes: hisC (BLA24_00640, A0A2G1XQH8)
  L-histidinol phosphate + 2-oxoglutarate = 3-(imidazol-4-yl)-2-oxopropyl phosphate + L-glutamate [RHEA:23744]
Step 8 of 9: histidinol-phosphatase (EC 3.1.3.15). Genes: hisN (BLA24_03555, A0A2G1XDJ7)
  L-histidinol phosphate + H2O = L-histidinol + phosphate [RHEA:14465]
Step 9 of 9: histidinol dehydrogenase (EC 1.1.1.23). Genes: hisD (BLA24_00635, A0A2G1XQH3)
  L-histidinol + 2 NAD(+) + H2O = L-histidine + 2 NADH + 3 H(+) [RHEA:20641]
